# Redox homeostasis > singlet oxygen-induced signalling > protein lysine N-methyltransferase (SAFE1)

Organism: Glycine max
Source: MapMan bin assignment (MapMan store resource 533)

Genes assigned to this bin (2):
- LOC100797268 (ribulose-1,5 bisphosphate carboxylase/oxygenase large subunit N-methyltransferase, chloroplastic)
- LOC100802221 (ribulose-1,5 bisphosphate carboxylase/oxygenase large subunit N-methyltransferase, chloroplastic)

Identifier: 10.8.3
Parent bin: Redox homeostasis > singlet oxygen-induced signalling
